EMBL GEMs Sphingomonas haloaromaticamans P3: Fatty Acid Metabolism
Organism: Sphingomonas haloaromaticamans P3
4 reactions.
The model file names no subsystems; reactions are grouped by the subsystem or pathway that their identifiers have in BiGG, VMH, KEGG or MetaCyc, so a group may be only a fragment of its pathway.

reaction | equation | compartment | EC | gene rule | PMID
DESAT16: Palmitoyl CoA desaturase  n C160CoA   n C161CoA | H+ + NADPH + O2 + Palmitoyl-CoA (n-C16:0CoA) => 2 H2O + Hexadecenoyl-CoA (n-C16:1CoA) + NADP+ | cytosol | 1.14.19.1 | - | -
FAO10 | ATP + 9 CoA + 7 FAD + 8 H2O + 8 NAD+ + Octadecenoate (n-C18:1) => 9 Acetyl-CoA + AMP + 7 FADH2 + 8 H+ + 8 NADH + Diphosphate | cytosol | - | - | -
FAO2: Fatty acid oxidation (n-C16:0) | ATP + 8 CoA + 7 FAD + 7 H2O + Hexadecanoate (n-C16:0) + 7 NAD+ => 8 Acetyl-CoA + AMP + 7 FADH2 + 7 H+ + 7 NADH + Diphosphate | cytosol | - | - | -
FAO3: Fatty acid oxidation (octadecanoate) | ATP + 9 CoA + 8 FAD + 8 H2O + 8 NAD+ + Octadecanoate (n-C18:0) => 9 Acetyl-CoA + AMP + 8 FADH2 + 8 H+ + 8 NADH + Diphosphate | cytosol | - | - | -